Organism: Citrus sinensis
Source: SweetorangeCyc enzyme list, placed on PMN pathways by enzyme name (computationally predicted pathway/genome database)

Steps:
1. L-phenylalanine => trans-cinnamate + ammonium (EC 4.3.1.25, 4.3.1.24)
   enzyme: phenylalanine ammonia-lyase, encoded by ORANGE1.1G016039M.G, ORANGE1.1G005031M.G, ORANGE1.1G037382M.G, ORANGE1.1G004955M.G
2. H+ + trans-cinnamate + dioxygen + NADPH => H2O + NADP+ + 4-coumarate (EC 1.14.13.11)
   enzyme: cinnamate 4-hydroxylase, encoded by ORANGE1.1G012770M.G, ORANGE1.1G021610M.G
3. 4-coumarate + coenzyme A + ATP => (E)-4-coumaroyl-CoA + AMP + diphosphate (EC 6.2.1.12)
   enzyme: 4-coumarate--CoA ligase, encoded by ORANGE1.1G038104M.G, ORANGE1.1G009077M.G, ORANGE1.1G038977M.G, ORANGE1.1G008946M.G, ORANGE1.1G013780M.G, ORANGE1.1G026609M.G, ORANGE1.1G039504M.G, ORANGE1.1G032813M.G, ORANGE1.1G042783M.G
4. (R+)-3-(4-hydroxyphenyl)lactate + (E)-4-coumaroyl-CoA => 4-coumaroyl-4'-hydroxyphenyllactate + coenzyme A (EC 2.3.1.-)
   no enzyme is linked to this step in the database
5. 4-coumaroyl-4'-hydroxyphenyllactate + a reduced [NADPH-hemoprotein reductase] + dioxygen => 4-coumaroyl-3',4'-dihydroxyphenyllactate + an oxidized [NADPH-hemoprotein reductase] + H2O (EC 1.14.14.-)
   no enzyme is linked to this step in the database
6. 4-coumaroyl-3',4'-dihydroxyphenyllactate + a reduced [NADPH-hemoprotein reductase] + dioxygen => rosmarinate + an oxidized [NADPH-hemoprotein reductase] + H2O (EC 1.14.14.-)
   no enzyme is linked to this step in the database
7. 4-coumaroyl-4'-hydroxyphenyllactate + a reduced [NADPH-hemoprotein reductase] + dioxygen => caffeoyl-4'-hydroxyphenyllactate + an oxidized [NADPH-hemoprotein reductase] + H2O (EC 1.14.14.-)
   no enzyme is linked to this step in the database
   follows step 4
8. caffeoyl-4'-hydroxyphenyllactate + a reduced [NADPH-hemoprotein reductase] + dioxygen => rosmarinate + an oxidized [NADPH-hemoprotein reductase] + H2O (EC 1.14.14.-)
   no enzyme is linked to this step in the database
9. L-tyrosine + 2-oxoglutarate <=> 3-(4-hydroxyphenyl)pyruvate + L-glutamate (EC 2.6.1.1, 2.6.1.57, 2.6.1.5, 2.6.1.27)
   enzyme: tyrosine aminotransferase, encoded by ORANGE1.1G014936M.G, ORANGE1.1G018172M.G, ORANGE1.1G014603M.G, ORANGE1.1G014631M.G, ORANGE1.1G014769M.G, ORANGE1.1G021547M.G, ORANGE1.1G038416M.G, ORANGE1.1G015768M.G
10. 3-(4-hydroxyphenyl)pyruvate + NAD(P)H + H+ => (R+)-3-(4-hydroxyphenyl)lactate + NAD(P)+ (EC 1.1.1.237)
   enzyme: (R+)-3-(4-hydroxyphenyl)lactate:NADP+ oxidoreductase, encoded by ORANGE1.1G021361M.G, ORANGE1.1G021388M.G, ORANGE1.1G042102M.G, ORANGE1.1G045521M.G

Genes (27): ORANGE1.1G016039M.G, ORANGE1.1G005031M.G, ORANGE1.1G037382M.G, ORANGE1.1G004955M.G, ORANGE1.1G012770M.G, ORANGE1.1G021610M.G, ORANGE1.1G038104M.G, ORANGE1.1G009077M.G, ORANGE1.1G038977M.G, ORANGE1.1G008946M.G, ORANGE1.1G013780M.G, ORANGE1.1G026609M.G, ORANGE1.1G039504M.G, ORANGE1.1G032813M.G, ORANGE1.1G042783M.G, ORANGE1.1G014936M.G, ORANGE1.1G018172M.G, ORANGE1.1G014603M.G, ORANGE1.1G014631M.G, ORANGE1.1G014769M.G, ORANGE1.1G021547M.G, ORANGE1.1G038416M.G, ORANGE1.1G015768M.G, ORANGE1.1G021361M.G, ORANGE1.1G021388M.G, ORANGE1.1G042102M.G, ORANGE1.1G045521M.G

This is the pathway rosmarinic acid biosynthesis I

Identifier: PWY-5048
Pathway class: Rosmarinate Biosynthesis
Part of: superpathway of rosmarinic acid biosynthesis
Linked pathways: L-tyrosine -> rosmarinic acid biosynthesis II -> L-tyrosine biosynthesis II
Expected taxonomic range: Tracheophyta
Expected taxonomic range: Tracheophyta
References: PMID 12482446, 12721853, 16133208, 11943155, 5484678, 15284489

Summary (from the reference record of this pathway):
General background: Rosmarinic acid (RA) is an ester of caffeic acid and 3,4-dihydrophenyllactic acid and is widely spread in species of the Lamiaceae and Boraginaceae [PMID 12482446] but also occurs in lower plants such as ferns and hornworts [PMID 12721853]. Beside rosmarinic acid its 3'-O-β-glucoside (rosmarinic acid 3'-O-β-glucoside) has been identified in the hornwort Anthoceros agrestis [PMID 16133208] accumulating up to 1% of the cell dry weight. Other rosmarinic acid derivatives of biological importance are lithospermic acid, a conjugate of rosmarinic acid and caffeic acid, and lithospermic acid B a dimer of rosmarinic acid [PMID 12482446]. The biosynthesis of rosmarinic acid has been extensively studied for two reasons. Rosmarinic acid has been shown to be a useful compound with regard to medicine virtue and as food additive. In addition, RA is considered as a preformed, constitutively accumulated compound involved in the defense against microbes. The other reason was the challenge to unravel the interesting biosynthesis consisting of two parallel biosynthetic pathways that have to be regulated in a coordinated manner [PMID 11943155]. About the pathway: The first report about the biosynthetic route of rosmarinic acid was published in 1970 [PMID 5484678] demonstrating the involvement of two aromatic amino acids, L-tyrosine and L-phenylalanine in the biogenesis of rosmarinate. Since then the entire pathway has been elucidated, mostly in Coleus blumei (syn. Solenostemon scutellarioides - Lamiaceae family) including most of the involved enzymatic steps. Coumaroyl-CoA is one of the essential components being used for the assembly of rosmarinic acid. It is derived from L-phenylalanine in three well characterized enzymatic steps in plants catalyzed by L-phenylalanine-ammonia-lyase (PAL), cinnamic acid 4-hydroxylase (C4H) and 4-coumaric acid-CoA ligase (4CL) (compare phenylpropanoid biosynthesis, initial reactions). Some of those enzymes have been purified from lower plants like hornworts as well [PMID 12721853] indicating that the general biosynthetic route of rosmarinic acid seems to be identical in higher and lower plants. The other metabolic branch contributing to the biosynthesis of RA originates from L-tyrosine resulting in the formation of 4-hydroxyphenyllactate (4HPL). The two moieties of the parallel pathways are connected by rosmarinic acid synthase (RAS) catalyzing a transesterification reaction. The RAS accepted caffeoyl-CoA and 3,4-dihydroxyphenyllactic acid (DHPL) resulting in the formation of rosmarinic acid. It should be noted that only the R(+)-stereoisomer of 3,4-dihydroxyphenyllactic acid is accepted by the RAS. On the other side 4-coumaroyl-CoA and either DHPL or its monohydroxylated isomer, 4-hydroxyphenyllactic acid (pHPL) was converted to their corresponding coumaroyl-hydroxyphenyllactates. The enzymatic capability of RAS and the precedent enzyme hydroxypuruvate reductase [PMID 15284489] to accept different substrates (mono- or dihydroxylated forms of phenyllactates/phenylacetates) prompted the proposition for a potential second biosynthetic route for RA (rosmarinic acid biosynthesis II). The last steps in this pathway are catalyzed by two cytochrome P450 dependent monooxygenases introducing hydroxyl groups to the 3- and 3'-position of 4-coumaroyl-4'-hydroxyphenyllactate [PMID 11943155]. Whereas the 3-hydroxylation of this hydroxycinnamic acid ester has been established the 3'-hydroxylation has yet to be fully characterized.
